Spliceosome - Camelus ferus (Wild Bactrian camel)
KEGG pathway cfr03040
Organism: Camelus ferus (Wild Bactrian camel) (Eukaryotes > Animals > Mammals > Artiodactyla)
Genes are placed on KEGG's reference pathway by orthology. The organism may not use every step.
Class: Genetic Information Processing > Transcription

After transcription, eukaryotic mRNA precursors contain protein-coding exons and noncoding introns. In the following splicing, introns are excised and exons are joined by a macromolecular complex, the spliceosome. The standard spliceosome is made up of five small nuclear ribonucleoproteins (snRNPs), U1, U2, U4, U5, and U6 snRNPs, and several spliceosome-associated proteins (SAPs). Spliceosomes are not a simple stable complex, but a dynamic family of particles that assemble on the mRNA precursor and help fold it into a conformation that allows transesterification to proceed. Various spliceosome forms (e.g. A-, B- and C-complexes) have been identified.

## Genes
- HSPA6 (102516558): heat shock 70 kDa protein 6 [K03283]
- HSPA1L (102517440): heat shock 70 kDa protein 1-like isoform X2 [K03283]
- 102517682: heat shock 70 kDa protein 1B [K03283]
- HSPA8 (102521559): heat shock cognate 71 kDa protein [K03283]
- 116658237: heat shock 70 kDa protein 1B [K03283]
- SNW1 (102511967): SNW domain-containing protein 1 [K06063]
- PPIE (102508632): LOW QUALITY PROTEIN: peptidyl-prolyl cis-trans isomerase E [K09564; EC 5.2.1.8]
- PPIH (102523448): peptidyl-prolyl cis-trans isomerase H isoform X1 [K09567; EC 5.2.1.8]
- PRPF19 (102516081): pre-mRNA-processing factor 19 [K10599; EC 2.3.2.27]
- SNRPB (102505727): small nuclear ribonucleoprotein-associated proteins B and B' isoform X3 [K11086]
- SNRPD1 (102520075): small nuclear ribonucleoprotein D1 [K11087]
- SNRPD3 (102519767): small nuclear ribonucleoprotein Sm D3 [K11088]
- SNRPA (102508719): U1 small nuclear ribonucleoprotein A [K11091]
- SNRPA1 (102504408): U2 small nuclear ribonucleoprotein A' [K11092]
- SNRNP70 (102519906): U1 small nuclear ribonucleoprotein 70kDa [K11093]
- SNRPB2 (102510517): U2 small nuclear ribonucleoprotein B'' [K11094]
- SNRPC (102510674): U1 small nuclear ribonucleoprotein C [K11095]
- SNRPD2 (102505870): small nuclear ribonucleoprotein D2 [K11096]
- SNRPE (102513143): small nuclear ribonucleoprotein E [K11097]
- SNRPF (102510005): small nuclear ribonucleoprotein F [K11098]
- SNRPG (102511680): small nuclear ribonucleoprotein G isoform X1 [K11099]
- 116659221: LOW QUALITY PROTEIN: small nuclear ribonucleoprotein G-like [K11099]
- SART1 (102505179): U4/U6.U5 tri-snRNP-associated protein 1 [K11984]
- LSM2 (102517181): U6 snRNA-associated Sm-like protein LSm2 [K12621]
- LSM3 (102521069): U6 snRNA-associated Sm-like protein LSm3 [K12622]
- LSM4 (102510075): U6 snRNA-associated Sm-like protein LSm4 [K12623]
- LSM5 (102522321): U6 snRNA-associated Sm-like protein LSm5 [K12624]
- LSM6 (102515274): U6 snRNA-associated Sm-like protein LSm6 isoform X1 [K12625]
- LSM7 (102517216): U6 snRNA-associated Sm-like protein LSm7 isoform X1 [K12626]
- LSM8 (102505854): LSM8 homolog, U6 small nuclear RNA associated [K12627]
- PRPF4 (102514133): U4/U6 small nuclear ribonucleoprotein PRP4 [K12662]
- PPIL1 (102508912): peptidyl-prolyl cis-trans isomerase-like 1 [K12733; EC 5.2.1.8]
- HNRNPA3 (102508147): heterogeneous nuclear ribonucleoprotein A3 isoform X1 [K12741]
- HNRNPA1 (102513343): heterogeneous nuclear ribonucleoprotein A1 isoform X1 [K12741]
- DDX46 (102521064): probable ATP-dependent RNA helicase DDX46 isoform X2 [K12811; EC 5.6.2.7]
- DDX39B (102505253): spliceosome RNA helicase DDX39B [K12812; EC 5.6.2.7]
- DHX16 (102505677): LOW QUALITY PROTEIN: pre-mRNA-splicing factor ATP-dependent RNA helicase DHX16 [K12813; EC 5.6.2.6]
- DHX38 (102514469): pre-mRNA-splicing factor ATP-dependent RNA helicase PRP16 isoform X1 [K12815; EC 5.6.2.6]
- CDC40 (102510236): pre-mRNA-processing factor 17 [K12816]
- PRPF18 (102504690): pre-mRNA-splicing factor 18 [K12817]
- DHX8 (102518394): ATP-dependent RNA helicase DHX8 [K12818; EC 5.6.2.6]
- SLU7 (102517914): pre-mRNA-processing factor SLU7 [K12819]
- DHX15 (102511817): pre-mRNA-splicing factor ATP-dependent RNA helicase DHX15 [K12820; EC 5.6.2.6]
- PRPF40B (102503886): pre-mRNA-processing factor 40 [K12821]
- PRPF40A (102518091): pre-mRNA-processing factor 40 [K12821]
- RBM25 (102507536): RNA-binding protein 25 [K12822]
- DDX5 (102520084): probable ATP-dependent RNA helicase DDX5 [K12823; EC 5.6.2.7]
- TCERG1 (102516782): transcription elongation regulator 1 [K12824]
- SF3A1 (102517795): splicing factor 3A subunit 1 [K12825]
- SF3A2 (102522581): splicing factor 3A subunit 2 [K12826]
- SF3A3 (102521013): splicing factor 3A subunit 3 [K12827]
- SF3B1 (102507112): splicing factor 3B subunit 1 [K12828]
- SF3B2 (102510986): splicing factor 3B subunit 2 [K12829]
- SF3B3 (102513108): splicing factor 3B subunit 3 isoform X1 [K12830]
- SF3B4 (102524021): splicing factor 3B subunit 4 [K12831]
- SF3B5 (102519137): splicing factor 3B subunit 5 [K12832]
- SF3B6 (102515566): pre-mRNA branch site protein p14 [K12833]
- PHF5A (102514340): PHD finger-like domain-containing protein 5A [K12834]
- DDX42 (102516923): ATP-dependent RNA helicase DDX42 isoform X1 [K12835; EC 5.6.2.7]
- U2AF1L4 (102506812): splicing factor U2AF 35 kDa subunit [K12836]
- 102507415: splicing factor U2AF 35 kDa subunit [K12836]
- 102520320: splicing factor U2AF 35 kDa subunit [K12836]
- U2AF1 (102520476): splicing factor U2AF 35 kDa subunit [K12836]
- U2AF2 (106728726): splicing factor U2AF 65 kDa subunit [K12837]
- PUF60 (102516182): poly(U)-binding-splicing factor PUF60 [K12838]
- SMNDC1 (102509849): survival of motor neuron-related-splicing factor 30 [K12839]
- RBM17 (102517424): splicing factor 45 [K12840]
- CHERP (102507375): calcium homeostasis endoplasmic reticulum protein [K12841]
- U2SURP (102510259): U2-associated protein SR140 [K12842]
- PRPF3 (102506750): U4/U6 small nuclear ribonucleoprotein PRP3 [K12843]
- PRPF31 (102512392): U4/U6 small nuclear ribonucleoprotein PRP31 [K12844]
- SNU13 (102521603): U4/U6 small nuclear ribonucleoprotein SNU13 [K12845]
- SNRNP27 (102513636): U4/U6.U5 tri-snRNP-associated protein 3 [K12846]
- USP39 (102514724): U4/U6.U5 tri-snRNP-associated protein 2 [K12847]
- ZMAT2 (102520703): U4/U6.U5 tri-snRNP component SNU23 [K12848]
- PRPF38A (102513156): pre-mRNA-splicing factor 38A [K12849]
- PRPF38B (102519626): pre-mRNA-splicing factor 38B [K12850]
- EFTUD2 (102522933): 116 kDa U5 small nuclear ribonucleoprotein component [K12852]
- SNRNP200 (102506115): U5 small nuclear ribonucleoprotein 200 kDa helicase [K12854; EC 5.6.2.6]
- PRPF6 (102504290): pre-mRNA-processing factor 6 [K12855]
- PRPF8 (102514397): pre-mRNA-processing factor 8 [K12856]
- SNRNP40 (102521942): Prp8 binding protein [K12857]
- DDX23 (102520412): probable ATP-dependent RNA helicase DDX23 [K12858; EC 5.6.2.7]
- TXNL4A (102521907): U5 snRNP protein, DIM1 family [K12859]
- CDC5L (102518065): pre-mRNA-splicing factor CDC5/CEF1 [K12860]
- BCAS2 (102508334): pre-mRNA-splicing factor SPF27 [K12861]
- 102520090: pre-mRNA-splicing factor SPF27 [K12861]
- PLRG1 (102521765): pleiotropic regulator 1 [K12862]
- CWC15 (102519889): protein CWC15 [K12863]
- CTNNBL1 (102521098): beta-catenin-like protein 1 [K12864]
- PQBP1 (102506378): polyglutamine-binding protein 1 [K12865]
- WBP11 (102515896): WW domain-binding protein 11 [K12866]
- XAB2 (102508827): pre-mRNA-splicing factor SYF1 [K12867]
- SYF2 (102509287): pre-mRNA-splicing factor SYF2 [K12868]
- CRNKL1 (102504318): crooked neck [K12869]
- ISY1 (102508606): pre-mRNA-splicing factor ISY1 [K12870]
- 102507397: coiled-coil domain-containing protein 12 [K12871]
- CCDC12 (102512877): coiled-coil domain-containing protein 12 [K12871]
- RBM22 (102510556): pre-mRNA-splicing factor RBM22/SLT11 [K12872]
- BUD31 (102514247): bud site selection protein 31 [K12873]
- AQR (102505770): intron-binding protein aquarius [K12874]
- ACIN1 (102516665): apoptotic chromatin condensation inducer in the nucleus isoform X1 [K12875]
- RBM8A (102518297): RNA-binding protein 8A isoform X1 [K12876]
- MAGOH (102519709): protein mago nashi homolog [K12877]
- MAGOHB (102521364): protein mago nashi homolog 2 [K12877]
- 102524572: LOW QUALITY PROTEIN: protein mago nashi homolog [K12877]
- THOC1 (102509483): THO complex subunit 1 isoform X1 [K12878]
- THOC2 (102508340): THO complex subunit 2 isoform X1 [K12879]
- THOC3 (102511384): THO complex subunit 3 [K12880]
- ALYREF (102507187): THO complex subunit 4 [K12881]
- NCBP1 (102512866): nuclear cap-binding protein subunit 1 isoform X1 [K12882]
- NCBP2L (102507945): LOW QUALITY PROTEIN: nuclear cap-binding protein subunit 2-like [K12883]
- NCBP2 (102509965): nuclear cap-binding protein subunit 2 [K12883]
- HNRNPC (102509614): heterogeneous nuclear ribonucleoprotein C1/C2 [K12884]
- HNRNPK (102508443): heterogeneous nuclear ribonucleoprotein K isoform X1 [K12886]
- HNRNPM (102511631): heterogeneous nuclear ribonucleoprotein M [K12887]
- HNRNPU (102514720): heterogeneous nuclear ribonucleoprotein U [K12888]
- 102504051: LOW QUALITY PROTEIN: poly(rC)-binding protein 1 [K12889]
- PCBP1 (102513137): poly(rC)-binding protein 1 [K12889]
- SRSF1 (102508614): serine/arginine-rich splicing factor 1 [K12890]
- 102510828: serine/arginine-rich splicing factor 2 [K12891]
- SRSF2 (116656723): serine/arginine-rich splicing factor 2 [K12891]
- 116659813: LOW QUALITY PROTEIN: serine/arginine-rich splicing factor 2-like [K12891]
- SRSF3 (102509658): serine/arginine-rich splicing factor 3 [K12892]
- SRSF6 (102507939): serine/arginine-rich splicing factor 4/5/6 [K12893]
- SRSF5 (102512933): serine/arginine-rich splicing factor 4/5/6 [K12893]
- SRSF4 (102520954): serine/arginine-rich splicing factor 4/5/6 [K12893]
- SRSF7 (102508268): serine/arginine-rich splicing factor 7 isoform X1 [K12896]
- TRA2B (102508546): transformer-2 protein [K12897]
- TRA2A (102512181): transformer-2 protein [K12897]
- SRSF10 (102519550): serine/arginine-rich splicing factor 10 [K12900]
- EIF4A3 (102511422): LOW QUALITY PROTEIN: eukaryotic initiation factor 4A-III [K13025; EC 5.6.2.7]
- SF1 (102514160): splicing factor 1 [K13095]
- FUS (102513734): RNA-binding protein FUS isoform X1 [K13098]
- GPKOW (102505267): G patch domain and KOW motifs-containing protein [K13101]
- BUD13 (102523612): pre-mRNA-splicing factor CWC26 [K13106]
- RBMX2 (102511347): RNA-binding motif protein, X-linked 2 [K13107]
- SNIP1 (102518680): smad nuclear-interacting protein 1 [K13108]
- THOC5 (102522455): LOW QUALITY PROTEIN: THO complex subunit 5 homolog [K13174]
- THOC6 (102504648): THO complex subunit 6 homolog isoform X1 [K13175]
- THOC7 (102510350): THO complex subunit 7 homolog [K13176]
- 116656909: U1 spliceosomal RNA [K14276]
- 116662850: U1 spliceosomal RNA [K14276]
- 116664535: U1 spliceosomal RNA [K14276]
- 116656920: U2 spliceosomal RNA [K14277]
- 116656926: U2 spliceosomal RNA [K14277]
- 116659172: U2 spliceosomal RNA [K14277]
- 116659915: U2 spliceosomal RNA [K14277]
- 116661381: U2 spliceosomal RNA [K14277]
- 116662877: U2 spliceosomal RNA [K14277]
- 116663410: U2 spliceosomal RNA [K14277]
- 116666161: U5 spliceosomal RNA [K14279]
- 116656940: U6 spliceosomal RNA [K14280]
- 116658399: U6 spliceosomal RNA [K14280]
- 116658833: U6 spliceosomal RNA [K14280]
- 116662331: U6 spliceosomal RNA [K14280]
- 116662884: U6 spliceosomal RNA [K14280]
- 116662893: U6 spliceosomal RNA [K14280]
- 116665136: U6 spliceosomal RNA [K14280]
- 116667396: U6 spliceosomal RNA [K14280]
- 116668764: U6 spliceosomal RNA [K14280]
- CASC3 (102506569): protein CASC3 [K14323]
- SRSF9 (102504467): serine/arginine-rich splicing factor 9 [K21123]
- CWC25 (102503801): pre-mRNA-splicing factor CWC25 [K28450]
- YJU2 (102511942): splicing factor YJU2 [K28527]
